MapMan bin: Coenzyme metabolism > chlorophyll metabolism > chlorophyll biosynthesis > chlorophyll synthase (CHLG)
Species: Olea europaea
Database: MapMan bin assignment (PLAZA 5.0)
Identifier: 7.13.1.5
Parent bin: Coenzyme metabolism > chlorophyll metabolism > chlorophyll biosynthesis

Genes assigned to this bin (2):
- Oeu017800.1
- Oeu038754.1
